# Sphingolipid metabolism - Osmerus eperlanus (European smelt)
KEGG pathway oep00600
Organism: Osmerus eperlanus (European smelt) (Eukaryotes > Animals > Fishes > other Teleostei)
Projected from a reference pathway through KEGG orthologs, so not all of it need apply to this organism.
Class: Metabolism > Lipid metabolism

[Sphingosine biosynthesis (module M00099, complete in this genome)]
1) Palmitoyl-CoA => 3-Dehydrosphinganine. Palmitoyl-CoA + L-Serine <=> 3-Dehydrosphinganine + CoA + CO2 (R01281, EC 2.3.1.50). Catalysed by serine palmitoyltransferase: sptlc3 (134022651), sptlc2b (134024615), sptlc2a (134026550), sptlc1 (134038828).
2) 3-Dehydrosphinganine => Sphinganine. Sphinganine + NADP+ <=> 3-Dehydrosphinganine + NADPH + H+ (R02978, EC 1.1.1.102). Catalysed by 3-dehydrosphinganine reductase: kdsr (134037153).
3) Sphinganine => Dihydroceramide. Acyl-CoA + Sphinganine <=> CoA + Dihydroceramide (R06517, EC 2.3.1.291, 2.3.1.297, 2.3.1.298, 2.3.1.299). Catalysed by sphingoid base N-stearoyltransferase: cers1 (134010874); sphingoid base N-palmitoyltransferase: cers6 (134017864), 134018817, cers5 (134027302); very-long-chain ceramide synthase: cers4a (134011303), cers2b (134023670), 134036732, cers2a (134040788); very-long-chain ceramide synthase / ultra-long-chain ceramide synthase: cers3b (134020524), cers3a (134028225).
4) Dihydroceramide => N-Acylsphingosine. Dihydroceramide + 2 Ferrocytochrome b5 + Oxygen + 2 H+ <=> N-Acylsphingosine + 2 Ferricytochrome b5 + 2 H2O (R06519, EC 1.14.19.17). Catalysed by sphingolipid 4-desaturase/C4-monooxygenase: degs1 (134022209), degs2 (134026814).
5) N-Acylsphingosine => Sphingosine. N-Acylsphingosine + H2O <=> Fatty acid + Sphingosine (R01494, EC 3.5.1.23). Catalysed by alkaline ceramidase: acer1 (134012998), acer2 (134033553); acid ceramidase: asah1b (134033261); neutral ceramidase: asah2 (134031164).

[Lactosylceramide biosynthesis (module M00066, complete in this genome)]
1) N-Acylsphingosine => Glucosylceramide. UDP-glucose + N-Acylsphingosine <=> UDP + Glucosylceramide (R01497, EC 2.4.1.80). Catalysed by ceramide glucosyltransferase: ugcg (134033930).
2) Glucosylceramide => Lactosylceramide. Glucosylceramide + UDP-alpha-D-galactose <=> Lactosylceramide + UDP (R03354, EC 2.4.1.274). Catalysed by beta-1,4-galactosyltransferase 6: b4galt6 (134012749); beta-1,4-galactosyltransferase 5: 134018459.

[Sphingosine degradation (module M00100, complete in this genome)]
1) Sphingosine => Sphingosine 1-phosphate. Sphingosine + ATP <=> Sphingosine 1-phosphate + ADP (R01926, EC 2.7.1.91). Catalysed by sphingosine kinase: 134008833, sphk2 (134023654).
2) Sphingosine 1-phosphate => Ethanolamine phosphate. Sphingosine 1-phosphate <=> Ethanolamine phosphate + Hexadecenal (R06516, EC 4.1.2.27). Catalysed by sphinganine-1-phosphate aldolase: sgpl1 (134022438).

[Sulfoglycolipids biosynthesis, ceramide/1-alkyl-2-acylglycerol => sulfatide/seminolipid (module M00067, complete in this genome)]
1) N-Acylsphingosine => Galactosylceramide. UDP-alpha-D-galactose + N-Acylsphingosine <=> UDP + Galactosylceramide (R01500, EC 2.4.1.47). Catalysed by ceramide galactosyltransferase: ugt8 (134033613).
2) Galactosylceramide => Sulfatide. 3'-Phosphoadenylyl sulfate + Galactosylceramide <=> Adenosine 3',5'-bisphosphate + Sulfatide (R04017, EC 2.8.2.11). Catalysed by galactosylceramide sulfotransferase: gal3st1a (134015352), gal3st1b (134034276).
3) New starting compound: 1-Alkyl-2-acylglycerol => Galactosyl-1-alkyl-2-acylglycerol. 1-Alkyl-2-acylglycerol + UDP-alpha-D-galactose <=> Galactosyl-1-alkyl-2-acylglycerol + UDP (R10804, EC 2.4.1.47). Catalysed by ceramide galactosyltransferase: ugt8.
4) Galactosyl-1-alkyl-2-acylglycerol => Seminolipid. 3'-Phosphoadenylyl sulfate + Galactosyl-1-alkyl-2-acylglycerol <=> Adenosine 3',5'-bisphosphate + Seminolipid (R10805, EC 2.8.2.11). Catalysed by galactosylceramide sulfotransferase: gal3st1a, gal3st1b.

[Further reactions]
  Dihydroceramide => Sphinganine. Dihydroceramide + H2O <=> Fatty acid + Sphinganine (R06518, EC 3.5.1.23). Catalysed by dihydroceramidase: acer3 (134039861); acid ceramidase: asah1b; neutral ceramidase: asah2.
  Sphinganine => Sphinganine 1-phosphate. ATP + Sphinganine <=> ADP + Sphinganine 1-phosphate (R02976, EC 2.7.1.91). Catalysed by sphingosine kinase: 134008833, sphk2.
  Sphinganine 1-phosphate => Ethanolamine phosphate. Sphinganine 1-phosphate <=> Ethanolamine phosphate + Hexadecanal (R02464, EC 4.1.2.27). Catalysed by sphinganine-1-phosphate aldolase: sgpl1.
  Sphinganine 1-phosphate => Sphinganine. Sphinganine 1-phosphate + H2O <=> Sphinganine + Orthophosphate (R06520, EC 3.1.3.4). Catalysed by phospholipid phosphatase: ppap2d (134010380), plpp3 (134010925), 134012022, plpp2b (134012860), 134026841, plpp1a (134033801), 134036033; sphingosine-1-phosphate phosphatase 1: 134024843, sgpp1b (134026535); sphingosine-1-phosphate phosphotase 2: sgpp2 (134028823).
  Phytoceramide => Phytosphingosine. Phytoceramide + H2O <=> Fatty acid + Phytosphingosine (R06528, EC 3.5.1.23). Catalysed by acid ceramidase: asah1b; neutral ceramidase: asah2.
  N-Acylsphingosine => Ceramide 1-phosphate. ATP + N-Acylsphingosine <=> ADP + Ceramide 1-phosphate (R01495, EC 2.7.1.138). Catalysed by ceramide kinase: zgc:158263 (134018570), cerk (134021244).
  Ceramide 1-phosphate => N-Acylsphingosine. Ceramide 1-phosphate + H2O <=> N-Acylsphingosine + Orthophosphate (R06522, EC 3.1.3.4). Catalysed by phospholipid phosphatase: ppap2d, plpp3, 134012022, plpp2b, 134026841, plpp1a, 134036033; sphingosine-1-phosphate phosphatase 1: 134024843, sgpp1b; sphingosine-1-phosphate phosphotase 2: sgpp2.
  Galactosylceramide => N-Acylsphingosine. Galactosylceramide + H2O <=> D-Galactose + N-Acylsphingosine (R03617, EC 3.2.1.46). Catalysed by galactosylceramidase: galcb (134026788).
  Sphingomyelin => N-Acylsphingosine. Sphingomyelin + H2O <=> N-Acylsphingosine + Choline phosphate (R02541, EC 3.1.4.12). Catalysed by sphingomyelin phosphodiesterase: smpd1 (134039165); sphingomyelin phosphodiesterase 2: smpd2b (134029317); sphingomyelin phosphodiesterase 3: smpd3 (134020917), smpd5 (134024231), 134037485; sphingomyelin phosphodiesterase 4: smpd4 (134038581); ectonucleotide pyrophosphatase/phosphodiesterase family member 7: 134015747, zgc:153896 (134023268), 134040092.
  N-Acylsphingosine <=> Sphingomyelin. N-Acylsphingosine + Phosphatidylcholine <=> Sphingomyelin + 1,2-Diacyl-sn-glycerol (R08969, EC 2.7.8.27). Catalysed by sphingomyelin synthase / ceramide phosphoethanolamine synthase / phosphatidylethanolamine phospholipase C: sgms2b (134009530), sgms1a (134022352), sgms1b (134031593), sgms2a (134033962).
  N-Acylsphingosine => Ceramide phosphoethanolamine. Phosphatidylethanolamine + N-Acylsphingosine <=> Ceramide phosphoethanolamine + 1,2-Diacyl-sn-glycerol (R13541, EC 2.7.8.48). Catalysed by sphingomyelin synthase / ceramide phosphoethanolamine synthase / phosphatidylethanolamine phospholipase C: sgms2b, sgms1a, sgms1b, sgms2a; ceramide phosphoethanolamine synthase / phosphatidylethanolamine phospholipase C: 134022048, 134030968.
  Digalactosylceramide => Galactosylceramide. Digalactosylceramide + H2O <=> Galactosylceramide + D-Galactose (R04019, EC 3.2.1.22). Catalysed by alpha-galactosidase: gla (134032224).
  Sulfatide => Galactosylceramide. Sulfatide + H2O <=> Galactosylceramide + Sulfate (R04856, EC 3.1.6.8). Catalysed by arylsulfatase A: arsa (134021439).
  Digalactosylceramide => Digalactosylceramide sulfate. 3'-Phosphoadenylyl sulfate + Digalactosylceramide <=> Adenosine 3',5'-bisphosphate + Digalactosylceramide sulfate (R05105, EC 2.8.2.11). Catalysed by galactosylceramide sulfotransferase: gal3st1a, gal3st1b.
  Sphingosine => N-Acylsphingosine. Acyl-CoA + Sphingosine <=> CoA + N-Acylsphingosine (R01496, EC 2.3.1.291, 2.3.1.297, 2.3.1.298, 2.3.1.299). Catalysed by sphingoid base N-stearoyltransferase: cers1; sphingoid base N-palmitoyltransferase: cers6, 134018817, cers5; very-long-chain ceramide synthase: cers4a, cers2b, 134036732, cers2a; very-long-chain ceramide synthase / ultra-long-chain ceramide synthase: cers3b, cers3a.
  Sphingosine => Psychosine. UDP-alpha-D-galactose + Sphingosine <=> UDP + Psychosine (R01928, EC 2.4.1.47). Catalysed by ceramide galactosyltransferase: ugt8.
  Psychosine => Sphingosine. Psychosine + H2O <=> D-Galactose + Sphingosine (R13179, EC 3.2.1.46). Catalysed by galactosylceramidase: galcb.
  Glucosylceramide => N-Acylsphingosine. Glucosylceramide + H2O <=> D-Glucose + N-Acylsphingosine (R01498, EC 3.2.1.45). Catalysed by glucosylceramidase: gba1 (134023679); non-lysosomal glucosylceramidase: gba2 (134009753).
  Lactosylceramide => Glucosylceramide. Lactosylceramide + H2O <=> Glucosylceramide + D-Galactose (R03355, EC 3.2.1.23). Catalysed by beta-galactosidase: glb1 (134033232).
  Lactosylceramide => Lactosylceramide sulfate. 3'-Phosphoadenylyl sulfate + Lactosylceramide <=> Adenosine 3',5'-bisphosphate + Lactosylceramide sulfate (R12960, EC 2.8.2.11). Catalysed by galactosylceramide sulfotransferase: gal3st1a, gal3st1b.
  Lactosylceramide sulfate => Lactosylceramide. Lactosylceramide sulfate + H2O <=> Lactosylceramide + Sulfate (R12961, EC 3.1.6.8). Catalysed by arylsulfatase A: arsa.
  Lactosylceramide sulfate => Gangliotriaosylceramide-II3 sulfate. UDP-N-acetyl-D-galactosamine + Lactosylceramide sulfate <=> UDP + Gangliotriaosylceramide-II3 sulfate (R12962, EC 2.4.1.92). Catalysed by (N-Acetylneuraminyl)-galactosylglucosylceramide N-acetylgalactosaminyltransferase: b4galnt1a (134018539), b4galnt1b (134023471).
  Gangliotriaosylceramide-II3 sulfate => Lactosylceramide sulfate. Gangliotriaosylceramide-II3 sulfate + H2O <=> Lactosylceramide sulfate + N-Acetyl-D-galactosamine (R12963, EC 3.2.1.52). Catalysed by hexosaminidase: hexa (134021465), hexb (134033340).
  Sphingosine 1-phosphate => Sphingosine. Sphingosine 1-phosphate + H2O <=> Sphingosine + Orthophosphate (R06521, EC 3.1.3.4). Catalysed by phospholipid phosphatase: ppap2d, plpp3, 134012022, plpp2b, 134026841, plpp1a, 134036033; sphingosine-1-phosphate phosphatase 1: 134024843, sgpp1b; sphingosine-1-phosphate phosphotase 2: sgpp2.
  GM4 => Galactosylceramide. Galactosylceramide + N-Acetylneuraminate <=> GM4 + H2O (R04018, EC 3.2.1.18). Catalysed by sialidase-1: neu1 (134006797); sialidase-2/3/4: neu4 (134029557), neu3.1 (134039514).
  Globoside => alpha-D-Galactosyl-(1->4)-beta-D-galactosyl-(1->4)-beta-D-glucosyl-(1<->1)-ceramide. alpha-D-Galactosyl-(1->4)-beta-D-galactosyl-(1->4)-beta-D-glucosyl-(1<->1)-ceramide + N-Acetyl-D-galactosamine <=> Globoside + H2O (R04184, EC 3.2.1.52). Catalysed by hexosaminidase: hexa, hexb.
  alpha-D-Galactosyl-(1->4)-beta-D-galactosyl-(1->4)-beta-D-glucosyl-(1<->1)-ceramide => Lactosylceramide. alpha-D-Galactosyl-(1->4)-beta-D-galactosyl-(1->4)-beta-D-glucosyl-(1<->1)-ceramide + H2O <=> D-Galactose + Lactosylceramide (R03618, EC 3.2.1.22). Catalysed by alpha-galactosidase: gla.
  D-Galactosyl-N-acetyl-D-galactosaminyl-(N-acetylneuraminyl)-D-galactosyl-D-glucosylceramide => N-Acetyl-D-galactosaminyl-(N-acetylneuraminyl)-D-galactosyl-D-glucosylceramide. D-Galactosyl-N-acetyl-D-galactosaminyl-(N-acetylneuraminyl)-D-galactosyl-D-glucosylceramide + H2O <=> N-Acetyl-D-galactosaminyl-(N-acetylneuraminyl)-D-galactosyl-D-glucosylceramide + D-Galactose (R04633, EC 3.2.1.23). Catalysed by beta-galactosidase: glb1.
  N-Acetyl-D-galactosaminyl-(N-acetylneuraminyl)-D-galactosyl-D-glucosylceramide => GM3. N-Acetyl-D-galactosaminyl-(N-acetylneuraminyl)-D-galactosyl-D-glucosylceramide + H2O <=> GM3 + N-Acetyl-D-galactosamine (R04586, EC 3.2.1.52). Catalysed by hexosaminidase: hexa, hexb.
  GM3 => Lactosylceramide. Lactosylceramide + N-Acetylneuraminate <=> GM3 + H2O (R03491, EC 3.2.1.18). Catalysed by sialidase-1: neu1; sialidase-2/3/4: neu4, neu3.1.
  GA1 => GA2. GA1 + H2O <=> GA2 + D-Galactose (R05112, EC 3.2.1.23). Catalysed by beta-galactosidase: glb1.
  GA2 => Lactosylceramide. GA2 + H2O <=> Lactosylceramide + N-Acetyl-D-galactosamine (R03492, EC 3.2.1.52). Catalysed by hexosaminidase: hexa, hexb.
  D-Glucosylsphingosine => Sphingosine. D-Glucosylsphingosine + H2O <=> D-Glucose + Sphingosine (R13178, EC 3.2.1.45). Catalysed by glucosylceramidase: gba1; non-lysosomal glucosylceramidase: gba2.

[Other genes on the map]
  sftpbb (134012173): saposin [K12382]
  psap (134021911): saposin [K12382]
  sftpba (134034023): saposin [K12382]
  gm2a (134032749): ganglioside GM2 activator [K12383]

[Modules complete in this genome]
  Lactosylceramide biosynthesis (M00066)
  Sphingosine biosynthesis (M00099)
  Sphingosine degradation (M00100)
  Sulfoglycolipids biosynthesis, ceramide/1-alkyl-2-acylglycerol => sulfatide/seminolipid (M00067)
  Ceramide biosynthesis (M00094)
